superpathay of heme b biosynthesis from glutamate

Organism: Beta vulgaris subsp. vulgaris
Source: SugarbeetCyc enzyme list, placed on PMN pathways by enzyme name (computationally predicted pathway/genome database)

Identifier: PWY-5918
Pathway class: Heme b Biosynthesis
Sub-pathways: heme b biosynthesis I (aerobic); tetrapyrrole biosynthesis I (from glutamate)
Linked pathways: L-glutamate -> L-glutamate Biosynthesis
Evidence in the reference record: computational

Summary (from the reference record of this pathway):
Heme (protoheme, heme b) is an iron-containing prosthetic group found in many essential proteins including cytochromes and heme-containing globins. In addition to its role in oxidative metabolism, heme also functions as a regulatory molecule in transcription, translation, protein targeting, protein stability, and cellular differentiation. Heme is a porphyrin member of the cyclic tetrapyrroles. Even though it is biosynthesized as protoheme, different derivatives of protoheme can be formed that differ in modifications to the porphyrin ring, including how it is bound to the protein, such as heme o, heme a, heme c, and heme d. The protoheme biosynthetic pathway shown here is found in some bacteria (including Escherichia coli), archaea, and plants. In these organisms the tetrapyrrole biosynthesis pathway starts with glutamate (see above and tetrapyrrole biosynthesis I (from glutamate)). In many other organisms, including animals, fungi, apicomplexan protozoa (such as the malaria parasite Plasmodium falciparum [PMID 15144063]), and members of the α-proteobacteria, the tetrapyrrole biosynthesis pathway starts with glycine and succinyl-CoA. Both the glycine and glutamate pathways are present in the chloroplast-containing Euglena gracilis (reviewed in [PMID 13680202, 15576047, 12051904, 16093570]).

Reaction steps:
[tetrapyrrole biosynthesis I (from glutamate)]
1. a tRNAglu + L-glutamate + ATP => an L-glutamyl-[tRNAGlu] + diphosphate + AMP (EC 6.1.1.17; GLURS-RXN)
   no enzyme is linked to this step in the database
2. an L-glutamyl-[tRNAGlu] + NADPH + H+ => (S)-4-amino-5-oxopentanoate + NADP+ + a tRNAglu (EC 1.2.1.70; GLUTRNAREDUCT-RXN)
   enzyme: glutamyl-tRNA reductase, encoded by BV1_015990_UQJW
3. (S)-4-amino-5-oxopentanoate => 5-aminolevulinate (EC 5.4.3.8; GSAAMINOTRANS-RXN)
   enzyme: glutamate-1-semialdehyde aminotransferase, encoded by BV5_112860_JXUX
4. 2 5-aminolevulinate => H+ + 2 H2O + porphobilinogen (EC 4.2.1.24; PORPHOBILSYNTH-RXN)
   enzyme: porphobilinogen synthase, encoded by BV1_007390_SSWC
5. 4 porphobilinogen + H2O => preuroporphyrinogen + 4 ammonium (EC 2.5.1.61; OHMETHYLBILANESYN-RXN)
   enzyme: hydroxymethylbilane synthase, encoded by BV2_041930_QFDI
6. preuroporphyrinogen => uroporphyrinogen-III + H2O (EC 4.2.1.75; UROGENIIISYN-RXN)
   enzyme: uroporphyrinogen-III synthase, encoded by BV1_013360_DGKT, BV6_139570_FMSN
[heme b biosynthesis I (aerobic)]
7. uroporphyrinogen-III + 4 H+ => coproporphyrinogen III + 4 CO2 (EC 4.1.1.37; UROGENDECARBOX-RXN)
   enzyme: uroporphyrinogen decarboxylase, encoded by BV4_085710_GDZH, BV2_029980_YOCQ
8. coproporphyrinogen III + dioxygen + 2 H+ => protoporphyrinogen IX + 2 CO2 + 2 H2O (EC 1.3.3.3; RXN0-1461)
   enzyme: coproporphyrinogen III oxidase, encoded by BV3_066410_QAJU
9. protoporphyrinogen IX + 3 dioxygen => protoporphyrin IX + 3 hydrogen peroxide (EC 1.3.3.4; PROTOPORGENOXI-RXN)
   enzyme: protoporphyrinogen oxidase, encoded by BV2_045530_EGCI, BV2_046990_TWQR
10. protoporphyrin IX + Fe2+ => protoheme + 2 H+ (EC 4.98.1.1; PROTOHEMEFERROCHELAT-RXN; location: periplasm (sensu Gram-negative Bacteria), cytosol)
   enzyme: ferrochelatase, encoded by BV9_219840_YADP, BV2_033330_NRAT, BV3_051760_GRWS

Genes (14): BV1_015990_UQJW, BV5_112860_JXUX, BV1_007390_SSWC, BV2_041930_QFDI, BV1_013360_DGKT, BV6_139570_FMSN, BV4_085710_GDZH, BV2_029980_YOCQ, BV3_066410_QAJU, BV2_045530_EGCI, BV2_046990_TWQR, BV9_219840_YADP, BV2_033330_NRAT, BV3_051760_GRWS
